One carbon pool by folate - Microbacterium sediminis
KEGG pathway msed00670
Organism: Microbacterium sediminis (Prokaryotes > Bacteria > Actinomycetota > Microbacterium)
Genes are placed on KEGG's reference pathway by orthology. The organism may not use every step.
Class: Metabolism > Metabolism of cofactors and vitamins

C1-unit interconversion, prokaryotes (module M00140, partly present)
1. Tetrahydrofolate <=> 5,10-Methylenetetrahydrofolate. 5,10-Methylenetetrahydrofolate + Glycine + H2O <=> Tetrahydrofolate + L-Serine (R00945, EC 2.1.2.1). Catalysed by glycine hydroxymethyltransferase: E3O41_10525.
2. 5,10-Methylenetetrahydrofolate <=> 5,10-Methenyltetrahydrofolate. 5,10-Methylenetetrahydrofolate + NADP+ <=> 5,10-Methenyltetrahydrofolate + NADPH (R01220, EC 1.5.1.5). Catalysed by methylenetetrahydrofolate dehydrogenase (NADP+) / methenyltetrahydrofolate cyclohydrolase: E3O41_10520.
3. 5,10-Methenyltetrahydrofolate <=> 10-Formyltetrahydrofolate. 5,10-Methenyltetrahydrofolate + H2O <=> 10-Formyltetrahydrofolate + H+ (R01655, EC 3.5.4.9). Catalysed by methylenetetrahydrofolate dehydrogenase (NADP+) / methenyltetrahydrofolate cyclohydrolase: E3O41_10520.
4. 10-Formyltetrahydrofolate <=> Tetrahydrofolate. Reaction R00943. No gene is listed for this step.

Further reactions
  L-Methionine => S-Adenosyl-L-methionine. Orthophosphate + Diphosphate + S-Adenosyl-L-methionine <=> ATP + L-Methionine + H2O (R00177, EC 2.5.1.6). Catalysed by S-adenosylmethionine synthetase: E3O41_06530.
  Tetrahydrofolate <=> 5,10-Methylenetetrahydrofolate. [Protein]-S8-aminomethyldihydrolipoyllysine + Tetrahydrofolate <=> Dihydrolipoylprotein + 5,10-Methylenetetrahydrofolate + Ammonia (R04125, EC 2.1.2.10). Catalysed by glycine cleavage system T protein (aminomethyltransferase): E3O41_05495.
  5,10-Methylenetetrahydrofolate <=> Dihydrofolate. dUMP + 5,10-Methylenetetrahydrofolate <=> Dihydrofolate + dTMP (R02101, EC 2.1.1.45). Catalysed by thymidylate synthase: E3O41_09445.
  Dihydrofolate <=> Tetrahydrofolate. Tetrahydrofolate + NAD+ <=> Dihydrofolate + NADH + H+ (R00936, EC 1.5.1.3). Catalysed by dihydrofolate reductase: E3O41_09440.
  Dihydrofolate <=> Tetrahydrofolate. Tetrahydrofolate + NADP+ <=> Dihydrofolate + NADPH + H+ (R00939, EC 1.5.1.3). Catalysed by dihydrofolate reductase: E3O41_09440.
  5,10-Methylenetetrahydrofolate => 5-Methyltetrahydrofolate. 5-Methyltetrahydrofolate + NAD+ <=> 5,10-Methylenetetrahydrofolate + NADH + H+ (R07168, EC 1.5.1.54). Catalysed by methylenetetrahydrofolate reductase (NADH): E3O41_12905.
  5,10-Methenyltetrahydrofolate => Folinic acid. Folinic acid <=> 5,10-Methenyltetrahydrofolate + H2O (R02300, EC 2.1.2.10). Catalysed by glycine cleavage system T protein (aminomethyltransferase): E3O41_05495.
  Folinic acid => 5,10-Methenyltetrahydrofolate. ATP + Folinic acid + H+ <=> ADP + Orthophosphate + 5,10-Methenyltetrahydrofolate (R02301, EC 6.3.3.2). Catalysed by 5-formyltetrahydrofolate cyclo-ligase: E3O41_03245.
  5,10-Methenyltetrahydrofolate => Tetrahydrofolate. 5'-Phosphoribosylglycinamide + 5,10-Methenyltetrahydrofolate + H2O <=> 5'-Phosphoribosyl-N-formylglycinamide + Tetrahydrofolate (R04326, EC 2.1.2.2). Catalysed by phosphoribosylglycinamide formyltransferase 1: E3O41_02765.
  10-Formyltetrahydrofolate => Tetrahydrofolate. 10-Formyltetrahydrofolate + H2O <=> Formate + Tetrahydrofolate (R00944, EC 3.5.1.10). Catalysed by formyltetrahydrofolate deformylase: purU (E3O41_12910).
  10-Formyltetrahydrofolate <=> Tetrahydrofolate. 10-Formyltetrahydrofolate + 5'-Phosphoribosylglycinamide <=> Tetrahydrofolate + 5'-Phosphoribosyl-N-formylglycinamide (R04325, EC 2.1.2.2). Catalysed by phosphoribosylglycinamide formyltransferase 1: E3O41_02765.
  10-Formyltetrahydrofolate <=> Tetrahydrofolate. 10-Formyltetrahydrofolate + 1-(5'-Phosphoribosyl)-5-amino-4-imidazolecarboxamide <=> Tetrahydrofolate + 1-(5'-Phosphoribosyl)-5-formamido-4-imidazolecarboxamide (R04560, EC 2.1.2.3). Catalysed by phosphoribosylaminoimidazolecarboxamide formyltransferase / IMP cyclohydrolase: purH (E3O41_02770).
  Folate => Tetrahydrofolate. Tetrahydrofolate + 2 NAD+ <=> Folate + 2 NADH + 2 H+ (R00937, EC 1.5.1.3). Catalysed by dihydrofolate reductase: E3O41_09440.
  Folate => Tetrahydrofolate. Tetrahydrofolate + 2 NADP+ <=> Folate + 2 NADPH + 2 H+ (R00940, EC 1.5.1.3). Catalysed by dihydrofolate reductase: E3O41_09440.
  Folate <=> Dihydrofolate. Dihydrofolate + NAD+ <=> Folate + NADH + H+ (R02235, EC 1.5.1.3). Catalysed by dihydrofolate reductase: E3O41_09440.
  Folate <=> Dihydrofolate. Dihydrofolate + NADP+ <=> Folate + NADPH + H+ (R02236, EC 1.5.1.3). Catalysed by dihydrofolate reductase: E3O41_09440.

Other genes on the map
  E3O41_05505: glycine dehydrogenase (aminomethyl-transferring) [K00281; EC 1.4.4.2]
  lpdA (E3O41_05125): dihydrolipoyl dehydrogenase [K00382; EC 1.8.1.4]
  lpdA (E3O41_08480): dihydrolipoyl dehydrogenase [K00382; EC 1.8.1.4]
  gcvH (E3O41_05500): glycine cleavage system protein GcvH [K02437]

Modules complete in this genome
  Glycine cleavage system (M00621)
